# Protein translocation > nucleus > nucleocytoplasmic transport > nuclear pore complex (NPC) > central subcomplex > nucleoporin (NUP98)

Organism: Oropetium thomaeum
Source: MapMan bin assignment (PLAZA 5.0)

Genes assigned to this bin (2):
- Ot_Chr2_g10900
- Ot_Chr3_g11792

Identifier: 23.5.1.1.6.1
Parent bin: Protein translocation > nucleus > nucleocytoplasmic transport > nuclear pore complex (NPC) > central subcomplex
